MapMan bin: Photosynthesis > photophosphorylation > photosystem II > PS-II complex > reaction center complex > component CP47/PsbB
Species: Utricularia gibba
Database: MapMan bin assignment (PLAZA 5.0)
Identifier: 1.1.1.2.1.3
Parent bin: Photosynthesis > photophosphorylation > photosystem II > PS-II complex > reaction center complex

Genes assigned to this bin (1):
- unitig_91.g26510
